One subsystem of AGORA2 Bacillus thermoamylovorans 1A1, a genome-scale metabolic model of Bacillus thermoamylovorans 1A1, version 2.01: 10 reactions and 12 genes.

1. 6-phospho-beta-galactosidase, EC 3.2.1.85
   Water + Lactose 6-phosphate ⇌ 6-Phospho-D-galactose + beta D-glucose  (cytosol)
   Genes: g.239847.CDS.875

2. galactose-6-phosphate isomerase, EC 5.3.1.26
   6-Phospho-D-galactose ⇌ D-Tagatose 6-phosphate  (cytosol)
   Genes: g.239847.CDS.979

3. 2-dehydro-3-deoxy-6-phosphogalactonate aldolase, EC 4.1.2.21
   2-Dehydro-3-deoxy-D-galactonate 6-phosphate ⇌ Glyceraldehyde 3-phosphate + Pyruvate  (cytosol)
   Genes: g.239847.CDS.170

4. Tagatose-bisphosphate aldolase, EC 4.1.2.40
   D-Tagatose 1,6-biphosphate ⇌ Dihydroxyacetone phosphate + Glyceraldehyde 3-phosphate  (cytosol)
   Genes: g.239847.CDS.3286

5. b-galactosidase, EC 3.2.1.23
   Water + Lactose → D-Galactose + D-glucose  (cytosol)
   Genes: (g.239847.CDS.683 or g.239847.CDS.150 or g.239847.CDS.1694) or (g.239847.CDS.1694 or g.239847.CDS.150 or g.239847.CDS.683)

6. Galactokinase, EC 2.7.1.6
   ATP + D-Galactose → ADP + D-galactopyranose 1-phosphate + proton  (cytosol)
   Genes: g.239847.CDS.61

7. Galactose-1-Phosphate Uridylyltransferase, EC 2.7.7.10, 2.7.7.64
   D-galactopyranose 1-phosphate + proton + UTP ⇌ Diphosphate + UDP-D-galactose(2-)  (cytosol)
   Genes: g.239847.CDS.723

8. UDPglucose 4-Epimerase, EC 5.1.3.2
   UDPglucose ⇌ UDP-D-galactose(2-)  (cytosol)
   Genes: g.239847.CDS.660 or g.239847.CDS.1134

9. UDPglucose-Hexose-1-Phosphate Uridylyltransferase, EC 2.7.7.12
   D-galactopyranose 1-phosphate + UDPglucose ⇌ D-Glucose 1-phosphate + UDP-D-galactose(2-)  (cytosol)

10. UTP-Glucose-1-Phosphate Uridylyltransferase, EC 2.7.7.9
   D-Glucose 1-phosphate + proton + UTP ⇌ Diphosphate + UDPglucose  (cytosol)
   Genes: g.239847.CDS.3469

Subsystem: Galactose metabolism